Pathway: Aminoacyl-tRNA biosynthesis - Microbacterium oxydans
KEGG pathway moy00970
Organism: Microbacterium oxydans (Prokaryotes > Bacteria > Actinomycetota > Microbacterium)
Genes are placed on KEGG's reference pathway by orthology. The organism may not use every step.
Class: Genetic Information Processing > Translation

[Reactions]
L-Asparaginyl-tRNA(Asn) => L-Aspartyl-tRNA(Asn). L-Asparaginyl-tRNA(Asn) + L-Glutamate + Orthophosphate + ADP <=> L-Aspartyl-tRNA(Asn) + L-Glutamine + ATP + H2O (R04212, EC 6.3.5.6). Catalysed by aspartyl-tRNA(Asn)/glutamyl-tRNA(Gln) amidotransferase subunit A: gatA (CVS54_01979); aspartyl-tRNA(Asn)/glutamyl-tRNA(Gln) amidotransferase subunit B: gatB (CVS54_01978); aspartyl-tRNA(Asn)/glutamyl-tRNA(Gln) amidotransferase subunit C: gatC (CVS54_01980).
Glutaminyl-tRNA => L-Glutamyl-tRNA(Gln). Glutaminyl-tRNA + L-Glutamate + Orthophosphate + ADP <=> L-Glutamyl-tRNA(Gln) + L-Glutamine + ATP + H2O (R03905, EC 6.3.5.7). Catalysed by aspartyl-tRNA(Asn)/glutamyl-tRNA(Gln) amidotransferase subunit A: gatA; aspartyl-tRNA(Asn)/glutamyl-tRNA(Gln) amidotransferase subunit B: gatB; aspartyl-tRNA(Asn)/glutamyl-tRNA(Gln) amidotransferase subunit C: gatC.
L-Glutamate => L-Glutamyl-tRNA(Glu). tRNA(Glu) + L-Glutamate + ATP <=> L-Glutamyl-tRNA(Glu) + Diphosphate + AMP (R05578, EC 6.1.1.17). Catalysed by glutamyl-tRNA synthetase: gltX (CVS54_02075).

[Other genes on the map]
CVS54_00014: tRNA-Ala [K14218]
CVS54_01616: tRNA-Ala [K14218]
CVS54_02743: tRNA-Ala [K14218]
CVS54_00802: tRNA-Arg [K14219]
CVS54_01968: tRNA-Arg [K14219]
CVS54_02258: tRNA-Arg [K14219]
CVS54_02765: tRNA-Arg [K14219]
CVS54_01672: tRNA-Asn [K14220]
CVS54_00688: tRNA-Asp [K14221]
CVS54_01810: tRNA-Cys [K14222]
CVS54_03163: tRNA-Cys [K14222]
CVS54_01185: tRNA-Gln [K14223]
CVS54_02074: tRNA-Gln [K14223]
CVS54_00689: tRNA-Glu [K14224]
CVS54_02060: tRNA-Glu [K14224]
CVS54_01557: tRNA-Gly [K14225]
CVS54_01809: tRNA-Gly [K14225]
CVS54_03522: tRNA-Gly [K14225]
CVS54_01970: tRNA-His [K14226]
CVS54_00013: tRNA-Ile [K14227]
CVS54_00035: tRNA-Leu [K14228]
CVS54_01276: tRNA-Leu [K14228]
CVS54_01887: tRNA-Leu [K14228]
CVS54_01924: tRNA-Leu [K14228]
CVS54_02540: tRNA-Leu [K14228]
CVS54_02114: tRNA-Lys [K14229]
CVS54_02831: tRNA-Lys [K14229]
CVS54_00937: tRNA-Met [K14230]
CVS54_01948: tRNA-Met [K14230]
CVS54_02427: tRNA-Met [K14230]
CVS54_03069: tRNA-Met [K14230]
CVS54_00687: tRNA-Phe [K14231]
CVS54_01402: tRNA-Pro [K14232]
CVS54_01558: tRNA-Pro [K14232]
CVS54_02869: tRNA-Pro [K14232]
CVS54_00716: tRNA-Ser [K14233]
ssrA (CVS54_00727): transfer-messenger RNA, SsrA [K14233]
CVS54_02908: tRNA-Ser [K14233]
CVS54_03230: tRNA-Ser [K14233]
CVS54_00936: tRNA-Thr [K14234]
CVS54_02797: tRNA-Thr [K14234]
CVS54_02837: tRNA-Thr [K14234]
CVS54_02939: tRNA-Trp [K14235]
CVS54_00929: tRNA-Tyr [K14236]
CVS54_01729: tRNA-Val [K14237]
CVS54_01808: tRNA-Val [K14237]
CVS54_01811: tRNA-Val [K14237]
